A KEGG organism pathway
Organism: Methanothermus fervidus (Prokaryotes > Archaea > Methanobacteriota > Methanothermus)
The steps and any description are KEGG's general ones. This genome's genes are matched to them by orthology.

[Genes]
Mfer_0911: peptide chain release factor subunit 1 (aeRF-1) [K03265]
Mfer_0065: cell division protein pelota [K06965]

This pathway is mRNA surveillance pathway - Methanothermus fervidus.
KEGG pathway mfv03015
Class: Genetic Information Processing > Translation
